Pathway: Carbon fixation in photosynthetic organisms - Streptomyces hygroscopicus subsp. jinggangensis TL01
KEGG pathway sho00710
Organism: Streptomyces hygroscopicus subsp. jinggangensis TL01 (Prokaryotes > Bacteria > Actinomycetota > Streptomyces)
Projected from a reference pathway through KEGG orthologs, so not all of it need apply to this organism.
Class: Metabolism > Energy metabolism

CAM (Crassulacean acid metabolism), dark (module M00168, complete in this genome):
(1) Phosphoenolpyruvate + CO2 => Oxaloacetate. Orthophosphate + Oxaloacetate <=> H2O + Phosphoenolpyruvate + CO2 (R00345, EC 4.1.1.31). Catalysed by phosphoenolpyruvate carboxylase: SHJGH_4361.
(2) Oxaloacetate => (S)-Malate. (S)-Malate + NAD+ <=> Oxaloacetate + NADH + H+ (R00342, EC 1.1.1.37). Catalysed by malate dehydrogenase: SHJGH_5712.

Reductive pentose phosphate cycle (Calvin cycle) (module M00165, partly present):
(1) CO2 + D-Ribulose 1,5-bisphosphate => 3-Phospho-D-glycerate. Reaction R00024. No gene is listed for this step.
(2) 3-Phospho-D-glycerate => 3-Phospho-D-glyceroyl phosphate. ATP + 3-Phospho-D-glycerate <=> ADP + 3-Phospho-D-glyceroyl phosphate (R01512, EC 2.7.2.3). Catalysed by phosphoglycerate kinase: SHJGH_3167.
(3) 3-Phospho-D-glyceroyl phosphate => D-Glyceraldehyde 3-phosphate. D-Glyceraldehyde 3-phosphate + Orthophosphate + NAD+ <=> 3-Phospho-D-glyceroyl phosphate + NADH + H+ (R01061, EC 1.2.1.12). Catalysed by glyceraldehyde 3-phosphate dehydrogenase (phosphorylating): SHJGH_1334, SHJGH_1590, SHJGH_1800, SHJGH_3168.
(4) D-Glyceraldehyde 3-phosphate <=> Glycerone phosphate (R01015, EC 5.3.1.1). Catalysed by triosephosphate isomerase (TIM): SHJGH_3166.
(5) D-Glyceraldehyde 3-phosphate + Glycerone phosphate => D-Fructose 1,6-bisphosphate. D-Fructose 1,6-bisphosphate <=> Glycerone phosphate + D-Glyceraldehyde 3-phosphate (R01068, EC 4.1.2.13). Catalysed by fructose-bisphosphate aldolase, class II: SHJGH_2271, SHJGH_5149.
(6) D-Fructose 1,6-bisphosphate => D-Fructose 6-phosphate. D-Fructose 1,6-bisphosphate + H2O <=> D-Fructose 6-phosphate + Orthophosphate (R00762, EC 3.1.3.11). Catalysed by fructose-1,6-bisphosphatase II: SHJGH_5906.
(7) D-Fructose 6-phosphate + D-Glyceraldehyde 3-phosphate <=> D-Erythrose 4-phosphate + D-Xylulose 5-phosphate (R01067, EC 2.2.1.1). Catalysed by transketolase: SHJGH_3148, SHJGH_7215, SHJGH_7338, SHJGH_7444.
(8) D-Erythrose 4-phosphate + Glycerone phosphate => Sedoheptulose 1,7-bisphosphate. Sedoheptulose 1,7-bisphosphate <=> Glycerone phosphate + D-Erythrose 4-phosphate (R01829, EC 4.1.2.13). Catalysed by fructose-bisphosphate aldolase, class II: SHJGH_2271, SHJGH_5149.
(9) From the product of step 7: D-Erythrose 4-phosphate + D-Fructose 6-phosphate => Sedoheptulose 7-phosphate + D-Glyceraldehyde 3-phosphate. Sedoheptulose 7-phosphate + D-Glyceraldehyde 3-phosphate <=> D-Erythrose 4-phosphate + D-Fructose 6-phosphate (R08575, EC 2.2.1.2). Catalysed by transaldolase: SHJGH_3149, SHJGH_7337.
(10) From the product of step 8: Sedoheptulose 1,7-bisphosphate => Sedoheptulose 7-phosphate. Reaction R01845. No gene is listed for this step.
(11) Sedoheptulose 7-phosphate + D-Glyceraldehyde 3-phosphate <=> D-Ribose 5-phosphate + D-Xylulose 5-phosphate (R01641, EC 2.2.1.1). Catalysed by transketolase: SHJGH_3148, SHJGH_7215, SHJGH_7338, SHJGH_7444.
(12) D-Ribose 5-phosphate <=> D-Ribulose 5-phosphate (R01056, EC 5.3.1.6). Catalysed by ribose 5-phosphate isomerase B: SHJGH_2009, SHJGH_3886.
(13) From the product of step 11: D-Xylulose 5-phosphate => D-Ribulose 5-phosphate. D-Ribulose 5-phosphate <=> D-Xylulose 5-phosphate (R01529, EC 5.1.3.1). Catalysed by ribulose-phosphate 3-epimerase: SHJGH_2660.
(14) D-Ribulose 5-phosphate => D-Ribulose 1,5-bisphosphate. Reaction R01523. No gene is listed for this step.

Further reactions:
  Pyruvate => Phosphoenolpyruvate. ATP + Pyruvate + Orthophosphate <=> AMP + Phosphoenolpyruvate + Diphosphate (R00206, EC 2.7.9.1). Catalysed by pyruvate, orthophosphate dikinase: SHJGH_3733, SHJGH_8556.

Compounds on the reference map, across all species:
H2O; CO2; Pyruvate; Oxaloacetate; L-Alanine; L-Aspartate; Phosphoenolpyruvate; D-Fructose 6-phosphate; Glycerone phosphate; D-Ribose 5-phosphate; D-Glyceraldehyde 3-phosphate; (S)-Malate; 3-Phospho-D-glycerate; D-Ribulose 5-phosphate; D-Xylulose 5-phosphate; 3-Phospho-D-glyceroyl phosphate; D-Erythrose 4-phosphate; D-Fructose 1,6-bisphosphate; Sedoheptulose 1,7-bisphosphate; D-Ribulose 1,5-bisphosphate; Sedoheptulose 7-phosphate

Modules complete in this genome:
  CAM (Crassulacean acid metabolism), dark (M00168)

Related pathways:
  Glycolysis / Gluconeogenesis; Phenylalanine, tyrosine and tryptophan biosynthesis; Glyoxylate and dicarboxylate metabolism; Other carbon fixation pathways
